L-threonine biosynthesis in Clavispora lusitaniae ATCC 42720

Class: Amino-acid biosynthesis. Proteins placed by automatic annotation (unreviewed entries).

Sub-pathway: L-threonine from L-aspartate
Step 2 of 5: aspartate-semialdehyde dehydrogenase (EC 1.2.1.11). Genes: CLUG_00137 (C4XW14)
  L-aspartate 4-semialdehyde + phosphate + NADP(+) = 4-phospho-L-aspartate + NADPH + H(+) [RHEA:24284]
Step 3 of 5: homoserine dehydrogenase (EC 1.1.1.3). Genes: CLUG_01603 (C4Y071)
  L-homoserine + NADP(+) = L-aspartate 4-semialdehyde + NADPH + H(+) [RHEA:15761]
Step 4 of 5: homoserine kinase (EC 2.7.1.39). Genes: CLUG_04933 (C4Y9P3)
  L-homoserine + ATP = O-phospho-L-homoserine + ADP + H(+) [RHEA:13985]
Step 5 of 5: threonine synthase (EC 4.2.3.1). Genes: CLUG_03293 (C4Y559)
  O-phospho-L-homoserine + H2O = L-threonine + phosphate [RHEA:10840]
